S-adenosylmethioninamine biosynthesis in Theobroma umbraticum

Class: Amine and polyamine biosynthesis. Proteins placed by automatic annotation (unreviewed entries).

Sub-pathway: S-adenosylmethioninamine from S-adenosyl-L-methionine
Step 1 of 1: adenosylmethionine decarboxylase (EC 4.1.1.50). Genes: LOC110410864 (A0A6J0ZQB7), LOC110421230 (A0A6J1AT88), LOC110421392 (A0A6J1AUI0), LOC110423057 (A0A6J1B0R0)
  S-adenosyl-L-methionine + H(+) = S-adenosyl 3-(methylsulfanyl)propylamine + CO2 [RHEA:15981]
